Pathway: Glutathione metabolism - Pseudomonas fragi
KEGG pathway pfz00480
Organism: Pseudomonas fragi (Prokaryotes > Bacteria > other Gammaproteobacteria > Pseudomonas)
Derived from the reference map by orthology, which does not show that the pathway is active here.
Only part of this genome's gene assignments is listed here.
Class: Metabolism > Metabolism of other amino acids

Glutathione biosynthesis, glutamate => glutathione (module M00118, complete in this genome):
1) L-Glutamate => gamma-L-Glutamyl-L-cysteine. ATP + L-Glutamate + L-Cysteine <=> ADP + Orthophosphate + gamma-L-Glutamyl-L-cysteine (R00894, EC 6.3.2.2). Catalysed by glutamate---cysteine ligase: AV641_21520.
2) gamma-L-Glutamyl-L-cysteine => Glutathione. ATP + gamma-L-Glutamyl-L-cysteine + Glycine <=> ADP + Orthophosphate + Glutathione (R00497, EC 6.3.2.3). Catalysed by glutathione synthase: AV641_01485.

Further reactions:
  5-Oxoproline => L-Glutamate. ATP + 5-Oxoproline + 2 H2O <=> ADP + Orthophosphate + L-Glutamate (R00251, EC 3.5.2.9). Catalysed by 5-oxoprolinase (ATP-hydrolysing) subunit A: AV641_15810; 5-oxoprolinase (ATP-hydrolysing) subunit C: AV641_15800.
  NADPH + Glutathione disulfide => NADP+ + Glutathione. 2 Glutathione + NADP+ <=> Glutathione disulfide + NADPH + H+ (R00115, EC 1.8.1.7). Catalysed by glutathione reductase (NADPH): AV641_12115.
  Glutathione => Glutathione disulfide. Hydrogen peroxide + 2 Glutathione <=> Glutathione disulfide + 2 H2O (R00274, EC 1.11.1.9). Catalysed by glutathione peroxidase: AV641_06180, AV641_06905, AV641_18780.
  Glutathione => Cys-Gly + L-Glutamate. Glutathione + H2O <=> Cys-Gly + L-Glutamate (R00494, EC 3.4.19.13). Catalysed by gamma-glutamyltranspeptidase / glutathione hydrolase: AV641_11165, AV641_12930, AV641_19930.
  Cys-Gly => Glycine + L-Cysteine. Cys-Gly + H2O <=> L-Cysteine + Glycine (R00899, EC 3.4.11.1, 3.4.11.2). Catalysed by leucyl aminopeptidase: AV641_18375; aminopeptidase N: pepN (AV641_10175).
  Glutathione + L-Amino acid => (5-L-Glutamyl)-L-amino acid + Cys-Gly. Glutathione + L-Amino acid <=> Cys-Gly + (5-L-Glutamyl)-L-amino acid (R01262, EC 2.3.2.2). Catalysed by gamma-glutamyltranspeptidase / glutathione hydrolase: AV641_11165, AV641_12930, AV641_19930.
  RX + Glutathione => R-S-Glutathione. RX + Glutathione <=> Halide + R-S-Glutathione (R03522, EC 2.5.1.18). Catalysed by glutathione S-transferase: AV641_06395, AV641_06490, AV641_10225, AV641_22220.
  R-S-Glutathione => R-S-Cysteinylglycine + L-Glutamate. R-S-Glutathione + H2O <=> R-S-Cysteinylglycine + L-Glutamate (R03916, EC 2.3.2.2). Catalysed by gamma-glutamyltranspeptidase / glutathione hydrolase: AV641_11165, AV641_12930, AV641_19930.
  R-S-Cysteinylglycine => S-Substituted L-cysteine + Glycine. R-S-Cysteinylglycine + H2O <=> S-Substituted L-cysteine + Glycine (R04951, EC 3.4.11.1, 3.4.11.2). Catalysed by leucyl aminopeptidase: AV641_18375; aminopeptidase N: pepN.
  Glutathione <=> Cys-Gly + 5-Oxoproline (R11861, EC 4.3.2.7). Catalysed by glutathione-specific gamma-glutamylcyclotransferase: AV641_22080.
  NADP+ => NADPH. Isocitrate + NADP+ <=> 2-Oxoglutarate + CO2 + NADPH + H+ (R00267, EC 1.1.1.42). Catalysed by isocitrate dehydrogenase: AV641_07975.
  NADP+ => NADPH. 6-Phospho-D-gluconate + NADP+ <=> D-Ribulose 5-phosphate + CO2 + NADPH + H+ (R01528, EC 1.1.1.44). Catalysed by 6-phosphogluconate dehydrogenase: AV641_16030.
  NADP+ => NADPH. 6-Phospho-D-gluconate + NADP+ <=> 6-Phospho-2-dehydro-D-gluconate + NADPH + H+ (R02034, EC 1.1.1.43). Catalysed by phosphogluconate 2-dehydrogenase: AV641_12810.
  NADP+ => NADPH. beta-D-Glucose 6-phosphate + NADP+ <=> D-Glucono-1,5-lactone 6-phosphate + NADPH + H+ (R02736, EC 1.1.1.363, 1.1.1.49). Catalysed by glucose-6-phosphate 1-dehydrogenase: AV641_16025.
  L-Ornithine => Putrescine. L-Ornithine <=> Putrescine + CO2 (R00670, EC 4.1.1.17). Catalysed by ornithine decarboxylase: AV641_03850.

Modules complete in this genome:
  Glutathione biosynthesis, glutamate => glutathione (M00118)
